5-phospho-alpha-D-ribose 1-diphosphate biosynthesis in Pseudomonas prosekii

Class: Metabolic intermediate biosynthesis. Proteins placed by automatic annotation (unreviewed entries).

Sub-pathway: 5-phospho-alpha-D-ribose 1-diphosphate from D-ribose 5-phosphate (route I)
Step 1 of 1: ribose-phosphate diphosphokinase (EC 2.7.6.1). Genes: prs (CS078_11095, A0A1H1Z113)
  D-ribose 5-phosphate + ATP = 5-phospho-alpha-D-ribose 1-diphosphate + AMP + H(+) [RHEA:15609]

Sub-pathway: 5-phospho-alpha-D-ribose 1-diphosphate from D-ribose 5-phosphate (route II)
Step 3 of 3: ribose 1,5-bisphosphate phosphokinase (EC 2.7.4.23). Genes: phnN (CS078_08470, A0A3L8CQT3)
  alpha-D-ribose 1,5-bisphosphate + ATP = 5-phospho-alpha-D-ribose 1-diphosphate + ADP [RHEA:20109]
